Alanine, aspartate and glutamate metabolism - Capnocytophaga haemolytica
KEGG pathway chg00250
Organism: Capnocytophaga haemolytica (Prokaryotes > Bacteria > Bacteroidota > Capnocytophaga)
Genes are placed on KEGG's reference pathway by orthology. The organism may not use every step.
Class: Metabolism > Amino acid metabolism

## Reactions
L-Glutamate <=> Ammonia + 2-Oxoglutarate. L-Glutamate + NAD+ + H2O <=> 2-Oxoglutarate + Ammonia + NADH + H+ (R00243, EC 1.4.1.3). Catalysed by glutamate dehydrogenase (NAD(P)+): AXF12_07140.
L-Glutamate <=> Ammonia + 2-Oxoglutarate. L-Glutamate + NADP+ + H2O <=> 2-Oxoglutarate + Ammonia + NADPH + H+ (R00248, EC 1.4.1.3). Catalysed by glutamate dehydrogenase (NAD(P)+): AXF12_07140.
L-Glutamate => L-Glutamine. ATP + L-Glutamate + Ammonia <=> ADP + Orthophosphate + L-Glutamine (R00253, EC 6.3.1.2). Catalysed by glutamine synthetase: AXF12_09885.
L-Glutamine => Ammonia + L-Glutamate. L-Glutamine + H2O <=> L-Glutamate + Ammonia (R00256, EC 3.5.1.2, 6.3.5.5). Catalysed by glutaminase: AXF12_11355; carbamoyl-phosphate synthase large subunit: AXF12_09600; carbamoyl-phosphate synthase small subunit: AXF12_04960.
L-Glutamine => Carbamoyl phosphate. 2 ATP + L-Glutamine + HCO3- + H2O <=> 2 ADP + Orthophosphate + L-Glutamate + Carbamoyl phosphate (R00575, EC 6.3.5.5). Catalysed by carbamoyl-phosphate synthase large subunit: AXF12_09600; carbamoyl-phosphate synthase small subunit: AXF12_04960.
L-Glutamine => D-Glucosamine 6-phosphate. L-Glutamine + D-Fructose 6-phosphate <=> L-Glutamate + D-Glucosamine 6-phosphate (R00768, EC 2.6.1.16). Catalysed by glutamine---fructose-6-phosphate transaminase (isomerizing): AXF12_06300.
L-Glutamine => 5-Phosphoribosylamine. 5-Phosphoribosylamine + Diphosphate + L-Glutamate <=> L-Glutamine + 5-Phospho-alpha-D-ribose 1-diphosphate + H2O (R01072, EC 2.4.2.14). Catalysed by amidophosphoribosyltransferase: AXF12_00405.
(S)-1-Pyrroline-5-carboxylate <=> L-Glutamate. (S)-1-Pyrroline-5-carboxylate + NAD+ + 2 H2O <=> L-Glutamate + NADH + H+ (R00707, EC 1.2.1.88). Catalysed by 1-pyrroline-5-carboxylate dehydrogenase: AXF12_07060.
(S)-1-Pyrroline-5-carboxylate <=> L-Glutamate. (S)-1-Pyrroline-5-carboxylate + NADP+ + 2 H2O <=> L-Glutamate + NADPH + H+ (R00708, EC 1.2.1.88). Catalysed by 1-pyrroline-5-carboxylate dehydrogenase: AXF12_07060.
L-Aspartate <=> Oxaloacetate. L-Aspartate + 2-Oxoglutarate <=> Oxaloacetate + L-Glutamate (R00355, EC 2.6.1.1). Catalysed by aspartate aminotransferase: AXF12_08020, AXF12_08285, AXF12_06075.
L-Aspartate => L-Asparagine. ATP + L-Aspartate + Ammonia <=> AMP + Diphosphate + L-Asparagine (R00483, EC 6.3.1.1). Catalysed by aspartate--ammonia ligase: AXF12_11640, AXF12_11715.
L-Asparagine => L-Aspartate. L-Asparagine + H2O <=> L-Aspartate + Ammonia (R00485, EC 3.5.1.1). Catalysed by L-asparaginase: AXF12_09645, ansB (AXF12_10465).
L-Aspartate => Fumarate. L-Aspartate <=> Fumarate + Ammonia (R00490, EC 4.3.1.1). Catalysed by aspartate ammonia-lyase: aspA (AXF12_00590).
L-Aspartate => N6-(1,2-Dicarboxyethyl)-AMP. GTP + IMP + L-Aspartate <=> GDP + Orthophosphate + N6-(1,2-Dicarboxyethyl)-AMP (R01135, EC 6.3.4.4). Catalysed by adenylosuccinate synthase: AXF12_09095.
N6-(1,2-Dicarboxyethyl)-AMP => Fumarate. N6-(1,2-Dicarboxyethyl)-AMP <=> Fumarate + AMP (R01083, EC 4.3.2.2). Catalysed by adenylosuccinate lyase: AXF12_10100.
L-Aspartate => N-Carbamoyl-L-aspartate. Carbamoyl phosphate + L-Aspartate <=> Orthophosphate + N-Carbamoyl-L-aspartate (R01397, EC 2.1.3.2). Catalysed by aspartate carbamoyltransferase catalytic subunit: AXF12_10565.
